GDP-alpha-D-mannose biosynthesis in Sphingomonas dokdonensis

Class: Nucleotide-sugar biosynthesis. Proteins placed by automatic annotation (unreviewed entries).

Other members. Genes: SPDO_15760 (A0A245ZP84)
